A KEGG organism pathway
Organism: Atta cephalotes (leaf cutting ant) (Eukaryotes > Animals > Insects > Hymenoptera)
The steps and any description are KEGG's general ones. This genome's genes are matched to them by orthology.

Interactions and regulation (reference wiring, genes placed by orthology):
  Key: -> activation, -| inhibition, => induced expression, =| repressed expression, --- binding, -+- dissociation, ..> indirect effect, -/- lost interaction, ... state change.
  fng -> N (inhibition)
  N -> dx
  N is linked to Su(H) via Notch intracellular domain
  Su(H) --- Bx42
  Su(H) => Hey
  105625269 [DLL] -> N
  Ser -> N (inhibition)
  Tace -> N
  numb -| N
  the complex of aph-1 + Psn + pen-2 + Nct -> N
  the complex of 105626244 [EP300]/105627846 [PCAF]/105627856 [PCAF] + mam -> Su(H)
  dsh -| N
  105623309 [SPEN] -| Su(H)
  the complex of HDAC1/105620542 [HDAC1_2] + CtBP -| Su(H)
  the complex of HDAC1/105620542 [HDAC1_2] + gro/105619186 [GRO]/105619187 [GRO] -| Su(H)
  the complex of HDAC1/105620542 [HDAC1_2] + 105622995 [CIR] -| Su(H)

Genes:
  105625269: neurogenic locus protein delta-like [K06051]
  Ser (105618183): protein jagged-1 [K06052]
  fng (105624750): fringe glycosyltransferase [K05948; EC 2.4.1.222]
  N (105622484): neurogenic locus Notch protein [K02599]
  Su(H) (105623782): suppressor of hairless protein [K06053]
  Hey (105622369): hairy/enhancer-of-split related with YRPW motif protein [K09091]
  dsh (105624974): segment polarity protein dishevelled homolog DVL-2 [K02353]
  numb (105627274): protein numb [K06057]
  dx (105619119): LOW QUALITY PROTEIN: protein deltex [K06058; EC 2.3.2.27]
  Tace (105623272): ADAM 17-like protease [K06059; EC 3.4.24.86]
  Psn (105621983): presenilin-1 isoform X1 [K04505; EC 3.4.23.-]
  pen-2 (105621083): gamma-secretase subunit pen-2 [K06170]
  Nct (105620153): nicastrin [K06171]
  aph-1 (105625848): gamma-secretase subunit Aph-1 [K06172]
  mam (105625718): neurogenic protein mastermind-like [K06061]
  105626244: CREB-binding protein [K04498; EC 2.3.1.48]
  105627846: histone acetyltransferase KAT2A-like [K06062; EC 2.3.1.48]
  105627856: histone acetyltransferase KAT2A-like [K06062; EC 2.3.1.48]
  Bx42 (105624704): puff-specific protein Bx42 [K06063]
  CtBP (105622604): C-terminal-binding protein [K04496; EC 1.1.1.428]
  gro (105619185): LOW QUALITY PROTEIN: protein groucho-like [K04497]
  105619186: protein groucho-1-like [K04497]
  105619187: LOW QUALITY PROTEIN: protein groucho-1-like [K04497]
  105622995: corepressor interacting with RBPJ 1 [K06066]
  105623309: protein split ends [K25100]
  HDAC1 (105621344): histone deacetylase Rpd3-like [K06067; EC 3.5.1.98]
  105620542: histone deacetylase Rpd3-like [K06067; EC 3.5.1.98]

Name of this pathway: Notch signaling pathway - Atta cephalotes (leaf cutting ant)
KEGG pathway acep04330
Class: Environmental Information Processing > Signal transduction
